cellulose biosynthesis

Organism: Zea mays B73
Source: MaizeGDB_E2P2_B73 E2P2 pathway table (computationally predicted pathway/genome database)

Identifier: PWY-1001
Pathway class: Primary Cell Wall; Polysaccharide Biosynthesis; Secondary Cell Wall
Evidence in the reference record: experimental

Summary (from the reference record of this pathway):
Cellulose is present universally in the cell walls of plants. It accounts for about 20% (by weight) of the primary cell walls and about 50% of the secondary cell walls. The primary structure of cellulose is a linear array of D-glucose joined by beta (1,4) glycosyl linkage. The biosynthesis of cellulose is catalyzed by the cellulose synthase enzyme complex which is visualized as rosettes located in the plasma membrane. It is proposed that each rosette is composed of six subunits, and each rosette subunit in turn is composed of 6 cellulose synthases. Each individual cellulose synthase catalyzes the formation of one glucan chain which then associates with neighbor chains of the same rosette to form cellulose microfibrils [PMID 12514238]. In Arabidopsis, at least six cellulose synthase genes were shown to be required in cellulose synthesis. CesA1, CesA3, and CesA6 are involved in cellulose biosynthesis in the primary walls. CesA4, CesA7, and CesA8 are involved in cellulose synthesis in the secondary walls. Mutant and mutant complementation analysis indicate that these isoforms of cellulose synthase are not functionally redundant. UDP-glucose channeled from sucrose degradation is the substrate for cellulose synthesis. It was hypothesized that cellulose synthesis needs a primer. Recent work in cotton has shown that sitosterol-beta-glucose can serve as a primer. UDP-glucose can be used to form sterol cellodextrins from sitosterol-beta-glucose, presumably catalyzed by a cellulose synthase [PMID 11778054]. In addition to cellulose synthase, endo-1,4-beta-glucanase is also required in cellulose biosynthesis. It is possibly involved in trimming off defective glucans from the growing microfibrils, or cleaving off the sitosterol-beta-glucose primer from the growing glucan chains [PMID 11351091].

Reactions in order:
1. UDP-α-D-glucose + cellulose => cellulose + UDP (EC 2.4.1.12; CELLULOSE-SYNTHASE-UDP-FORMING-RXN)
   enzyme: cellulose synthase (UDP-forming), encoded by Zm00001eb043490, Zm00001eb046440, Zm00001eb048010, Zm00001eb061800, Zm00001eb063800, Zm00001eb071330, Zm00001eb082890, Zm00001eb095350, Zm00001eb096900, Zm00001eb097100, Zm00001eb097410, Zm00001eb099710, Zm00001eb108140, Zm00001eb122750, Zm00001eb139920, Zm00001eb153340, Zm00001eb229840, Zm00001eb248410, Zm00001eb253230, Zm00001eb276790, Zm00001eb283110, Zm00001eb303110, Zm00001eb304560, Zm00001eb306030, Zm00001eb313250, Zm00001eb316070, Zm00001eb323730, Zm00001eb345740, Zm00001eb349960, Zm00001eb370930, Zm00001eb370940, Zm00001eb383240, Zm00001eb387870

Genes (33): Zm00001eb043490, Zm00001eb046440, Zm00001eb048010, Zm00001eb061800, Zm00001eb063800, Zm00001eb071330, Zm00001eb082890, Zm00001eb095350, Zm00001eb096900, Zm00001eb097100, Zm00001eb097410, Zm00001eb099710, Zm00001eb108140, Zm00001eb122750, Zm00001eb139920, Zm00001eb153340, Zm00001eb229840, Zm00001eb248410, Zm00001eb253230, Zm00001eb276790, Zm00001eb283110, Zm00001eb303110, Zm00001eb304560, Zm00001eb306030, Zm00001eb313250, Zm00001eb316070, Zm00001eb323730, Zm00001eb345740, Zm00001eb349960, Zm00001eb370930, Zm00001eb370940, Zm00001eb383240, Zm00001eb387870
